Organism: Sphingobium boeckii. Proteins placed by automatic annotation (unreviewed entries).

Sub-pathway: adenosylcobalamin from cob(II)yrinate a,c-diamide
Step 2 of 7: corrinoid adenosyltransferase (EC 2.5.1.17). Genes: FHS49_003595 (A0A7W9AL54), FHS49_002518 (A0A7W9EEY2)
  2 cob(II)yrinate a,c diamide + reduced [electron-transfer flavoprotein] + 2 ATP = 2 adenosylcob(III)yrinate a,c-diamide + 2 triphosphate + oxidized [electron-transfer flavoprotein] + 3 H(+) [RHEA:11528]
  2 cob(II)alamin + reduced [electron-transfer flavoprotein] + 2 ATP = 2 adenosylcob(III)alamin + 2 triphosphate + oxidized [electron-transfer flavoprotein] + 3 H(+) [RHEA:28671]
Step 5 of 7: adenosylcobinamide-phosphate guanylyltransferase (EC 2.7.7.62); adenosylcobinamide kinase (EC 2.7.1.156). Genes: FHS49_002530 (A0A7W9AJ99)
  adenosylcob(III)inamide phosphate + GTP + H(+) = adenosylcob(III)inamide-GDP + diphosphate [RHEA:22712]
  adenosylcob(III)inamide + ATP = adenosylcob(III)inamide phosphate + ADP + H(+) [RHEA:15769]
  adenosylcob(III)inamide + GTP = adenosylcob(III)inamide phosphate + GDP + H(+) [RHEA:15765]
Step 7 of 7: adenosylcobinamide-GDP ribazoletransferase (EC 2.7.8.26). Genes: cobS (FHS49_002526, A0A7W9AJB8)
  alpha-ribazole + adenosylcob(III)inamide-GDP = adenosylcob(III)alamin + GMP + H(+) [RHEA:16049]
  alpha-ribazole 5'-phosphate + adenosylcob(III)inamide-GDP = adenosylcob(III)alamin 5'-phosphate + GMP + H(+) [RHEA:23560]

Not placed at a step:
Other members. Genes: cobD (FHS49_002528, A0A7W9AIW3), cobQ (FHS49_002527, A0A7W9AJ35)

Pathway: adenosylcobalamin biosynthesis (cofactor biosynthesis) in Sphingobium boeckii.
